Organism: Drosophila melanogaster

Inferred computationally, by protein orthology, from the curated human pathway; names of forms and residue numbers follow that pathway's proteins.

Steps (the source gives no order):

Step 1: Inactivation of Cyclin A:Cdk2 complexes by p27/p21
Reaction: dap + CCNA:CDK2 -> Cyclin A:Cdk2:p21/p27 complex
Takes place in: nucleoplasm
Catalysed by: dap, cyclin-dependent protein serine/threonine kinase inhibitor activity
Where:
  CCNA:CDK2 = complex of CDK2, CCNA
  CCNA = any of CycA(1-465)
  Cyclin A:Cdk2:p21/p27 complex = complex of dap, CCNA:CDK2
References, PMID: 7624798, 8242751, 10323868
Follows, from another pathway: Translocation of p27 to the nucleoplasm; Translocation of Cyclin A:Cdk2 complexes to the nucleus
Leads on, in another pathway, to: Cyclin E/A:Cdk2-mediated phosphorylation of p27/p21; CDKN1A (p21) prevents association of Cyclin A:Cdk2 with Cdh1; Cyclin A:Cdk2 mediated phosphorylation of p27/p21

Step 2: Inactivation of Cyclin E:Cdk2 complexes by p27/p21
Reaction: CCNE:CDK2 + dap -> Cyclin E:CDK2:CDKN1A,CDKN1B
Takes place in: nucleoplasm
Catalysed by: dap, cyclin-dependent protein serine/threonine kinase inhibitor activity
Where:
  CCNE:CDK2 = complex of Cyclin E, CDK2
  Cyclin E = any of CycE(1-404)
  Cyclin E:CDK2:CDKN1A,CDKN1B = complex of CCNE:CDK2, dap
References, PMID: 16262255, 8242751, 10323868, 16600864
Follows, from another pathway: Translocation of Cyclin E:Cdk2 complex to the nucleus; Translocation of p27 to the nucleoplasm; Dephosphorylation of Cyclin E:Cdk2 complexes by Cdc25A
Leads on, in another pathway, to: Cyclin E/A:Cdk2-mediated phosphorylation of p27/p21

Participating genes (4): Cdk2, CycA, CycE, dap

Pathway: TP53 Regulates Transcription of Genes Involved in G1 Cell Cycle Arrest
Reactome R-DME-6804116

Part of: TP53 Regulates Transcription of Cell Cycle Genes

References, PMID: 9780002, 8242752, 8242751, 11812999, 22802528, 10891498, 17719541, 22172947, 22802529, 12692263, 20817677